Organism: Dichanthelium oligosanthes
Source: PlantRegMap
Method: promoter motif matches that lie in conserved elements or pass the FunTFBS conservation filter

Targets with a functional binding site (FunTFBS) (17):
Do004217.1, Do006918.1, Do008232.1, Do009980.1, Do012141.1, Do012766.1, Do015471.1, Do016956.1, Do017123.1, Do017143.1, Do019531.1, Do020075.1, Do023686.1, Do023977.1, Do025225.1, Do026125.1, Do026873.1

Targets with a motif in a conserved element (38):
Do015029.1, Do013733.1, Do010613.1, Do002057.1, Do009252.1, Do002026.1, Do029453.1, Do027923.1, Do020704.1, Do013657.1, Do021276.1, Do000758.1, Do021724.1, Do002802.1, Do023630.1, Do019016.1, Do012095.1, Do001594.1, Do018007.1, Do000245.1, Do018961.1, Do010431.1, Do003234.1, Do006728.1, Do009840.1,
Do007246.1, Do007202.1, Do016846.1, Do020858.1, Do010754.1, Do000631.1, Do004163.1, Do019880.1, Do024487.1, Do014898.1, Do018361.1, Do016174.1, Do018360.1

Regulon: Do010386.1 targets
